A KEGG organism pathway
Organism: Pseudomonas brassicacearum subsp. brassicacearum NFM421 (Prokaryotes > Bacteria > other Gammaproteobacteria > Pseudomonas)
Projected from a reference pathway through KEGG orthologs, so not all of it need apply to this organism.

Genes:
* PSEBR_a1403: Peptidylprolyl isomerase (peptidyl-prolyl cis-trans isomerase) [K03767; EC 5.2.1.8]

The pathway described above: Viral life cycle - HIV-1 - Pseudomonas brassicacearum subsp. brassicacearum NFM421
KEGG pathway pba03250
Class: Genetic Information Processing > Information processing in viruses
